Reactions with no subsystem in Henningerozyma blattae (part 15 of 16)
Subsystem of ecModel (Yeast-Species-GEMs, ec_Tetrapisispora_blattae_GEM), a genome-scale metabolic model of Henningerozyma blattae. It holds 3287 reactions and 553 genes.

2897. TAG (1-18:1, 2-18:1, 3-16:1) transport, ER membrane-lipid particle (reversible)
   triglyceride (1-18:1, 2-18:1, 3-16:1) [lipid particle] -> triglyceride (1-18:1, 2-18:1, 3-16:1) [endoplasmic reticulum membrane]

2898. TAG (1-18:1, 2-18:1, 3-18:0) transport, ER membrane-lipid particle
   triglyceride (1-18:1, 2-18:1, 3-18:0) [endoplasmic reticulum membrane] -> triglyceride (1-18:1, 2-18:1, 3-18:0) [lipid particle]

2899. TAG (1-18:1, 2-18:1, 3-18:0) transport, ER membrane-lipid particle (reversible)
   triglyceride (1-18:1, 2-18:1, 3-18:0) [lipid particle] -> triglyceride (1-18:1, 2-18:1, 3-18:0) [endoplasmic reticulum membrane]

2900. TAG (1-18:1, 2-18:1, 3-18:1) transport, ER membrane-lipid particle
   triglyceride (1-18:1, 2-18:1, 3-18:1) [endoplasmic reticulum membrane] -> triglyceride (1-18:1, 2-18:1, 3-18:1) [lipid particle]

2901. TAG (1-18:1, 2-18:1, 3-18:1) transport, ER membrane-lipid particle (reversible)
   triglyceride (1-18:1, 2-18:1, 3-18:1) [lipid particle] -> triglyceride (1-18:1, 2-18:1, 3-18:1) [endoplasmic reticulum membrane]

2902. ergosteryl palmitoleate transport, ER membrane-lipid particle
   ergosteryl palmitoleate [endoplasmic reticulum membrane] -> ergosteryl palmitoleate [lipid particle]

2903. ergosteryl palmitoleate transport, ER membrane-lipid particle (reversible)
   ergosteryl palmitoleate [lipid particle] -> ergosteryl palmitoleate [endoplasmic reticulum membrane]

2904. ergosteryl oleate transport, ER membrane-lipid particle
   ergosteryl oleate [endoplasmic reticulum membrane] -> ergosteryl oleate [lipid particle]

2905. ergosteryl oleate transport, ER membrane-lipid particle (reversible)
   ergosteryl oleate [lipid particle] -> ergosteryl oleate [endoplasmic reticulum membrane]

2906. episteryl palmitoleate transport, ER membrane-lipid particle
   episteryl palmitoleate [endoplasmic reticulum membrane] -> episteryl palmitoleate [lipid particle]

2907. episteryl palmitoleate transport, ER membrane-lipid particle (reversible)
   episteryl palmitoleate [lipid particle] -> episteryl palmitoleate [endoplasmic reticulum membrane]

2908. episteryl oleate transport, ER membrane-lipid particle
   episteryl oleate [endoplasmic reticulum membrane] -> episteryl oleate [lipid particle]

2909. episteryl oleate transport, ER membrane-lipid particle (reversible)
   episteryl oleate [lipid particle] -> episteryl oleate [endoplasmic reticulum membrane]

2910. fecosteryl palmitoleate transport, ER membrane-lipid particle
   fecosteryl palmitoleate [endoplasmic reticulum membrane] -> fecosteryl palmitoleate [lipid particle]

2911. fecosteryl palmitoleate transport, ER membrane-lipid particle (reversible)
   fecosteryl palmitoleate [lipid particle] -> fecosteryl palmitoleate [endoplasmic reticulum membrane]

2912. fecosteryl oleate transport, ER membrane-lipid particle
   fecosteryl oleate [endoplasmic reticulum membrane] -> fecosteryl oleate [lipid particle]

2913. fecosteryl oleate transport, ER membrane-lipid particle (reversible)
   fecosteryl oleate [lipid particle] -> fecosteryl oleate [endoplasmic reticulum membrane]

2914. lanosteryl palmitoleate transport, ER membrane-lipid particle
   lanosteryl palmitoleate [endoplasmic reticulum membrane] -> lanosteryl palmitoleate [lipid particle]

2915. lanosteryl palmitoleate transport, ER membrane-lipid particle (reversible)
   lanosteryl palmitoleate [lipid particle] -> lanosteryl palmitoleate [endoplasmic reticulum membrane]

2916. lanosteryl oleate transport, ER membrane-lipid particle
   lanosteryl oleate [endoplasmic reticulum membrane] -> lanosteryl oleate [lipid particle]

2917. lanosteryl oleate transport, ER membrane-lipid particle (reversible)
   lanosteryl oleate [lipid particle] -> lanosteryl oleate [endoplasmic reticulum membrane]

2918. zymosteryl palmitoleate transport, ER membrane-lipid particle
   zymosteryl palmitoleate [endoplasmic reticulum membrane] -> zymosteryl palmitoleate [lipid particle]

2919. zymosteryl palmitoleate transport, ER membrane-lipid particle (reversible)
   zymosteryl palmitoleate [lipid particle] -> zymosteryl palmitoleate [endoplasmic reticulum membrane]

2920. zymosteryl palmitoleate transport, ER membrane-cell envelope
   zymosteryl palmitoleate [endoplasmic reticulum membrane] -> zymosteryl palmitoleate [cell envelope]

2921. zymosteryl palmitoleate transport, ER membrane-cell envelope (reversible)
   zymosteryl palmitoleate [cell envelope] -> zymosteryl palmitoleate [endoplasmic reticulum membrane]

2922. zymosteryl oleate transport, ER membrane-lipid particle
   zymosteryl oleate [endoplasmic reticulum membrane] -> zymosteryl oleate [lipid particle]

2923. zymosteryl oleate transport, ER membrane-lipid particle (reversible)
   zymosteryl oleate [lipid particle] -> zymosteryl oleate [endoplasmic reticulum membrane]

2924. zymosteryl oleate transport, ER membrane-cell envelope
   zymosteryl oleate [endoplasmic reticulum membrane] -> zymosteryl oleate [cell envelope]

2925. zymosteryl oleate transport, ER membrane-cell envelope (reversible)
   zymosteryl oleate [cell envelope] -> zymosteryl oleate [endoplasmic reticulum membrane]

2926. phosphatidylethanolamine (1-16:0, 2-16:1) transport, ER membrane-lipid particle
   phosphatidylethanolamine (1-16:0, 2-16:1) [endoplasmic reticulum membrane] -> phosphatidylethanolamine (1-16:0, 2-16:1) [lipid particle]

2927. phosphatidylethanolamine (1-16:0, 2-16:1) transport, ER membrane-lipid particle (reversible)
   phosphatidylethanolamine (1-16:0, 2-16:1) [lipid particle] -> phosphatidylethanolamine (1-16:0, 2-16:1) [endoplasmic reticulum membrane]

2928. phosphatidylethanolamine (1-16:0, 2-16:1) transport, ER membrane-cell envelope
   phosphatidylethanolamine (1-16:0, 2-16:1) [endoplasmic reticulum membrane] -> phosphatidylethanolamine (1-16:0, 2-16:1) [cell envelope]
   Genes: DRS2

2929. phosphatidylethanolamine (1-16:0, 2-16:1) transport, ER membrane-cell envelope (reversible)
   phosphatidylethanolamine (1-16:0, 2-16:1) [cell envelope] -> phosphatidylethanolamine (1-16:0, 2-16:1) [endoplasmic reticulum membrane]
   Genes: DRS2

2930. phosphatidylethanolamine (1-16:0, 2-16:1) transport, mitochondrial membrane-ER membrane (reversible)
   phosphatidylethanolamine (1-16:0, 2-16:1) [endoplasmic reticulum membrane] -> phosphatidylethanolamine (1-16:0, 2-16:1) [mitochondrial membrane]

2931. phosphatidylethanolamine (1-16:0, 2-16:1) transport, mitochondrial membrane-ER membrane
   phosphatidylethanolamine (1-16:0, 2-16:1) [mitochondrial membrane] -> phosphatidylethanolamine (1-16:0, 2-16:1) [endoplasmic reticulum membrane]

2932. phosphatidylethanolamine (1-16:0, 2-16:1) transport, Golgi membrane-ER membrane (reversible)
   phosphatidylethanolamine (1-16:0, 2-16:1) [endoplasmic reticulum membrane] -> phosphatidylethanolamine (1-16:0, 2-16:1) [Golgi membrane]
   Genes: DRS2

2933. phosphatidylethanolamine (1-16:0, 2-16:1) transport, Golgi membrane-ER membrane
   phosphatidylethanolamine (1-16:0, 2-16:1) [Golgi membrane] -> phosphatidylethanolamine (1-16:0, 2-16:1) [endoplasmic reticulum membrane]
   Genes: DRS2

2934. phosphatidylethanolamine (1-16:0, 2-16:1) transport, vacuolar membrane-ER membrane (reversible)
   phosphatidylethanolamine (1-16:0, 2-16:1) [endoplasmic reticulum membrane] -> phosphatidylethanolamine (1-16:0, 2-16:1) [vacuolar membrane]

2935. phosphatidylethanolamine (1-16:0, 2-16:1) transport, vacuolar membrane-ER membrane
   phosphatidylethanolamine (1-16:0, 2-16:1) [vacuolar membrane] -> phosphatidylethanolamine (1-16:0, 2-16:1) [endoplasmic reticulum membrane]

2936. phosphatidylethanolamine (1-16:1, 2-16:1) transport, ER membrane-lipid particle
   phosphatidylethanolamine (1-16:1, 2-16:1) [endoplasmic reticulum membrane] -> phosphatidylethanolamine (1-16:1, 2-16:1) [lipid particle]

2937. phosphatidylethanolamine (1-16:1, 2-16:1) transport, ER membrane-lipid particle (reversible)
   phosphatidylethanolamine (1-16:1, 2-16:1) [lipid particle] -> phosphatidylethanolamine (1-16:1, 2-16:1) [endoplasmic reticulum membrane]

2938. phosphatidylethanolamine (1-16:1, 2-16:1) transport, ER membrane-cell envelope
   phosphatidylethanolamine (1-16:1, 2-16:1) [endoplasmic reticulum membrane] -> phosphatidylethanolamine (1-16:1, 2-16:1) [cell envelope]
   Genes: DRS2

2939. phosphatidylethanolamine (1-16:1, 2-16:1) transport, ER membrane-cell envelope (reversible)
   phosphatidylethanolamine (1-16:1, 2-16:1) [cell envelope] -> phosphatidylethanolamine (1-16:1, 2-16:1) [endoplasmic reticulum membrane]
   Genes: DRS2

2940. phosphatidylethanolamine (1-16:1, 2-16:1) transport, mitochondrial membrane-ER membrane (reversible)
   phosphatidylethanolamine (1-16:1, 2-16:1) [endoplasmic reticulum membrane] -> phosphatidylethanolamine (1-16:1, 2-16:1) [mitochondrial membrane]

2941. phosphatidylethanolamine (1-16:1, 2-16:1) transport, mitochondrial membrane-ER membrane
   phosphatidylethanolamine (1-16:1, 2-16:1) [mitochondrial membrane] -> phosphatidylethanolamine (1-16:1, 2-16:1) [endoplasmic reticulum membrane]

2942. phosphatidylethanolamine (1-16:1, 2-16:1) transport, Golgi membrane-ER membrane (reversible)
   phosphatidylethanolamine (1-16:1, 2-16:1) [endoplasmic reticulum membrane] -> phosphatidylethanolamine (1-16:1, 2-16:1) [Golgi membrane]
   Genes: DRS2

2943. phosphatidylethanolamine (1-16:1, 2-16:1) transport, Golgi membrane-ER membrane
   phosphatidylethanolamine (1-16:1, 2-16:1) [Golgi membrane] -> phosphatidylethanolamine (1-16:1, 2-16:1) [endoplasmic reticulum membrane]
   Genes: DRS2

2944. phosphatidylethanolamine (1-16:1, 2-16:1) transport, vacuolar membrane-ER membrane (reversible)
   phosphatidylethanolamine (1-16:1, 2-16:1) [endoplasmic reticulum membrane] -> phosphatidylethanolamine (1-16:1, 2-16:1) [vacuolar membrane]

2945. phosphatidylethanolamine (1-16:1, 2-16:1) transport, vacuolar membrane-ER membrane
   phosphatidylethanolamine (1-16:1, 2-16:1) [vacuolar membrane] -> phosphatidylethanolamine (1-16:1, 2-16:1) [endoplasmic reticulum membrane]

2946. phosphatidylethanolamine (1-18:0, 2-16:1) transport, ER membrane-lipid particle
   phosphatidylethanolamine (1-18:0, 2-16:1) [endoplasmic reticulum membrane] -> phosphatidylethanolamine (1-18:0, 2-16:1) [lipid particle]

2947. phosphatidylethanolamine (1-18:0, 2-16:1) transport, ER membrane-lipid particle (reversible)
   phosphatidylethanolamine (1-18:0, 2-16:1) [lipid particle] -> phosphatidylethanolamine (1-18:0, 2-16:1) [endoplasmic reticulum membrane]

2948. phosphatidylethanolamine (1-18:0, 2-16:1) transport, ER membrane-cell envelope
   phosphatidylethanolamine (1-18:0, 2-16:1) [endoplasmic reticulum membrane] -> phosphatidylethanolamine (1-18:0, 2-16:1) [cell envelope]
   Genes: DRS2

2949. phosphatidylethanolamine (1-18:0, 2-16:1) transport, ER membrane-cell envelope (reversible)
   phosphatidylethanolamine (1-18:0, 2-16:1) [cell envelope] -> phosphatidylethanolamine (1-18:0, 2-16:1) [endoplasmic reticulum membrane]
   Genes: DRS2

2950. phosphatidylethanolamine (1-18:0, 2-16:1) transport, mitochondrial membrane-ER membrane (reversible)
   phosphatidylethanolamine (1-18:0, 2-16:1) [endoplasmic reticulum membrane] -> phosphatidylethanolamine (1-18:0, 2-16:1) [mitochondrial membrane]

2951. phosphatidylethanolamine (1-18:0, 2-16:1) transport, mitochondrial membrane-ER membrane
   phosphatidylethanolamine (1-18:0, 2-16:1) [mitochondrial membrane] -> phosphatidylethanolamine (1-18:0, 2-16:1) [endoplasmic reticulum membrane]

2952. phosphatidylethanolamine (1-18:0, 2-16:1) transport, Golgi membrane-ER membrane (reversible)
   phosphatidylethanolamine (1-18:0, 2-16:1) [endoplasmic reticulum membrane] -> phosphatidylethanolamine (1-18:0, 2-16:1) [Golgi membrane]
   Genes: DRS2

2953. phosphatidylethanolamine (1-18:0, 2-16:1) transport, Golgi membrane-ER membrane
   phosphatidylethanolamine (1-18:0, 2-16:1) [Golgi membrane] -> phosphatidylethanolamine (1-18:0, 2-16:1) [endoplasmic reticulum membrane]
   Genes: DRS2

2954. phosphatidylethanolamine (1-18:0, 2-16:1) transport, vacuolar membrane-ER membrane (reversible)
   phosphatidylethanolamine (1-18:0, 2-16:1) [endoplasmic reticulum membrane] -> phosphatidylethanolamine (1-18:0, 2-16:1) [vacuolar membrane]

2955. phosphatidylethanolamine (1-18:0, 2-16:1) transport, vacuolar membrane-ER membrane
   phosphatidylethanolamine (1-18:0, 2-16:1) [vacuolar membrane] -> phosphatidylethanolamine (1-18:0, 2-16:1) [endoplasmic reticulum membrane]

2956. phosphatidylethanolamine (1-18:1, 2-16:1) transport, ER membrane-lipid particle
   phosphatidylethanolamine (1-18:1, 2-16:1) [endoplasmic reticulum membrane] -> phosphatidylethanolamine (1-18:1, 2-16:1) [lipid particle]

2957. phosphatidylethanolamine (1-18:1, 2-16:1) transport, ER membrane-lipid particle (reversible)
   phosphatidylethanolamine (1-18:1, 2-16:1) [lipid particle] -> phosphatidylethanolamine (1-18:1, 2-16:1) [endoplasmic reticulum membrane]

2958. phosphatidylethanolamine (1-18:1, 2-16:1) transport, ER membrane-cell envelope
   phosphatidylethanolamine (1-18:1, 2-16:1) [endoplasmic reticulum membrane] -> phosphatidylethanolamine (1-18:1, 2-16:1) [cell envelope]
   Genes: DRS2

2959. phosphatidylethanolamine (1-18:1, 2-16:1) transport, ER membrane-cell envelope (reversible)
   phosphatidylethanolamine (1-18:1, 2-16:1) [cell envelope] -> phosphatidylethanolamine (1-18:1, 2-16:1) [endoplasmic reticulum membrane]
   Genes: DRS2

2960. phosphatidylethanolamine (1-18:1, 2-16:1) transport, mitochondrial membrane-ER membrane (reversible)
   phosphatidylethanolamine (1-18:1, 2-16:1) [endoplasmic reticulum membrane] -> phosphatidylethanolamine (1-18:1, 2-16:1) [mitochondrial membrane]

2961. phosphatidylethanolamine (1-18:1, 2-16:1) transport, mitochondrial membrane-ER membrane
   phosphatidylethanolamine (1-18:1, 2-16:1) [mitochondrial membrane] -> phosphatidylethanolamine (1-18:1, 2-16:1) [endoplasmic reticulum membrane]

2962. phosphatidylethanolamine (1-18:1, 2-16:1) transport, Golgi membrane-ER membrane (reversible)
   phosphatidylethanolamine (1-18:1, 2-16:1) [endoplasmic reticulum membrane] -> phosphatidylethanolamine (1-18:1, 2-16:1) [Golgi membrane]
   Genes: DRS2

2963. phosphatidylethanolamine (1-18:1, 2-16:1) transport, Golgi membrane-ER membrane
   phosphatidylethanolamine (1-18:1, 2-16:1) [Golgi membrane] -> phosphatidylethanolamine (1-18:1, 2-16:1) [endoplasmic reticulum membrane]
   Genes: DRS2

2964. phosphatidylethanolamine (1-18:1, 2-16:1) transport, vacuolar membrane-ER membrane (reversible)
   phosphatidylethanolamine (1-18:1, 2-16:1) [endoplasmic reticulum membrane] -> phosphatidylethanolamine (1-18:1, 2-16:1) [vacuolar membrane]

2965. phosphatidylethanolamine (1-18:1, 2-16:1) transport, vacuolar membrane-ER membrane
   phosphatidylethanolamine (1-18:1, 2-16:1) [vacuolar membrane] -> phosphatidylethanolamine (1-18:1, 2-16:1) [endoplasmic reticulum membrane]

2966. phosphatidylethanolamine (1-16:0, 2-18:1) transport, ER membrane-lipid particle
   phosphatidylethanolamine (1-16:0, 2-18:1) [endoplasmic reticulum membrane] -> phosphatidylethanolamine (1-16:0, 2-18:1) [lipid particle]

2967. phosphatidylethanolamine (1-16:0, 2-18:1) transport, ER membrane-lipid particle (reversible)
   phosphatidylethanolamine (1-16:0, 2-18:1) [lipid particle] -> phosphatidylethanolamine (1-16:0, 2-18:1) [endoplasmic reticulum membrane]

2968. phosphatidylethanolamine (1-16:0, 2-18:1) transport, ER membrane-cell envelope
   phosphatidylethanolamine (1-16:0, 2-18:1) [endoplasmic reticulum membrane] -> phosphatidylethanolamine (1-16:0, 2-18:1) [cell envelope]
   Genes: DRS2

2969. phosphatidylethanolamine (1-16:0, 2-18:1) transport, ER membrane-cell envelope (reversible)
   phosphatidylethanolamine (1-16:0, 2-18:1) [cell envelope] -> phosphatidylethanolamine (1-16:0, 2-18:1) [endoplasmic reticulum membrane]
   Genes: DRS2

2970. phosphatidylethanolamine (1-16:0, 2-18:1) transport, mitochondrial membrane-ER membrane (reversible)
   phosphatidylethanolamine (1-16:0, 2-18:1) [endoplasmic reticulum membrane] -> phosphatidylethanolamine (1-16:0, 2-18:1) [mitochondrial membrane]

2971. phosphatidylethanolamine (1-16:0, 2-18:1) transport, mitochondrial membrane-ER membrane
   phosphatidylethanolamine (1-16:0, 2-18:1) [mitochondrial membrane] -> phosphatidylethanolamine (1-16:0, 2-18:1) [endoplasmic reticulum membrane]

2972. phosphatidylethanolamine (1-16:0, 2-18:1) transport, Golgi membrane-ER membrane (reversible)
   phosphatidylethanolamine (1-16:0, 2-18:1) [endoplasmic reticulum membrane] -> phosphatidylethanolamine (1-16:0, 2-18:1) [Golgi membrane]
   Genes: DRS2

2973. phosphatidylethanolamine (1-16:0, 2-18:1) transport, Golgi membrane-ER membrane
   phosphatidylethanolamine (1-16:0, 2-18:1) [Golgi membrane] -> phosphatidylethanolamine (1-16:0, 2-18:1) [endoplasmic reticulum membrane]
   Genes: DRS2

2974. phosphatidylethanolamine (1-16:0, 2-18:1) transport, vacuolar membrane-ER membrane (reversible)
   phosphatidylethanolamine (1-16:0, 2-18:1) [endoplasmic reticulum membrane] -> phosphatidylethanolamine (1-16:0, 2-18:1) [vacuolar membrane]

2975. phosphatidylethanolamine (1-16:0, 2-18:1) transport, vacuolar membrane-ER membrane
   phosphatidylethanolamine (1-16:0, 2-18:1) [vacuolar membrane] -> phosphatidylethanolamine (1-16:0, 2-18:1) [endoplasmic reticulum membrane]

2976. phosphatidylethanolamine (1-16:1, 2-18:1) transport, ER membrane-lipid particle
   phosphatidylethanolamine (1-16:1, 2-18:1) [endoplasmic reticulum membrane] -> phosphatidylethanolamine (1-16:1, 2-18:1) [lipid particle]

2977. phosphatidylethanolamine (1-16:1, 2-18:1) transport, ER membrane-lipid particle (reversible)
   phosphatidylethanolamine (1-16:1, 2-18:1) [lipid particle] -> phosphatidylethanolamine (1-16:1, 2-18:1) [endoplasmic reticulum membrane]

2978. phosphatidylethanolamine (1-16:1, 2-18:1) transport, ER membrane-cell envelope
   phosphatidylethanolamine (1-16:1, 2-18:1) [endoplasmic reticulum membrane] -> phosphatidylethanolamine (1-16:1, 2-18:1) [cell envelope]
   Genes: DRS2

2979. phosphatidylethanolamine (1-16:1, 2-18:1) transport, ER membrane-cell envelope (reversible)
   phosphatidylethanolamine (1-16:1, 2-18:1) [cell envelope] -> phosphatidylethanolamine (1-16:1, 2-18:1) [endoplasmic reticulum membrane]
   Genes: DRS2

2980. phosphatidylethanolamine (1-16:1, 2-18:1) transport, mitochondrial membrane-ER membrane (reversible)
   phosphatidylethanolamine (1-16:1, 2-18:1) [endoplasmic reticulum membrane] -> phosphatidylethanolamine (1-16:1, 2-18:1) [mitochondrial membrane]

2981. phosphatidylethanolamine (1-16:1, 2-18:1) transport, mitochondrial membrane-ER membrane
   phosphatidylethanolamine (1-16:1, 2-18:1) [mitochondrial membrane] -> phosphatidylethanolamine (1-16:1, 2-18:1) [endoplasmic reticulum membrane]

2982. phosphatidylethanolamine (1-16:1, 2-18:1) transport, Golgi membrane-ER membrane (reversible)
   phosphatidylethanolamine (1-16:1, 2-18:1) [endoplasmic reticulum membrane] -> phosphatidylethanolamine (1-16:1, 2-18:1) [Golgi membrane]
   Genes: DRS2

2983. phosphatidylethanolamine (1-16:1, 2-18:1) transport, Golgi membrane-ER membrane
   phosphatidylethanolamine (1-16:1, 2-18:1) [Golgi membrane] -> phosphatidylethanolamine (1-16:1, 2-18:1) [endoplasmic reticulum membrane]
   Genes: DRS2

2984. phosphatidylethanolamine (1-16:1, 2-18:1) transport, vacuolar membrane-ER membrane (reversible)
   phosphatidylethanolamine (1-16:1, 2-18:1) [endoplasmic reticulum membrane] -> phosphatidylethanolamine (1-16:1, 2-18:1) [vacuolar membrane]

2985. phosphatidylethanolamine (1-16:1, 2-18:1) transport, vacuolar membrane-ER membrane
   phosphatidylethanolamine (1-16:1, 2-18:1) [vacuolar membrane] -> phosphatidylethanolamine (1-16:1, 2-18:1) [endoplasmic reticulum membrane]

2986. phosphatidylethanolamine (1-18:0, 2-18:1) transport, ER membrane-lipid particle
   phosphatidylethanolamine (1-18:0, 2-18:1) [endoplasmic reticulum membrane] -> phosphatidylethanolamine (1-18:0, 2-18:1) [lipid particle]

2987. phosphatidylethanolamine (1-18:0, 2-18:1) transport, ER membrane-lipid particle (reversible)
   phosphatidylethanolamine (1-18:0, 2-18:1) [lipid particle] -> phosphatidylethanolamine (1-18:0, 2-18:1) [endoplasmic reticulum membrane]

2988. phosphatidylethanolamine (1-18:0, 2-18:1) transport, ER membrane-cell envelope
   phosphatidylethanolamine (1-18:0, 2-18:1) [endoplasmic reticulum membrane] -> phosphatidylethanolamine (1-18:0, 2-18:1) [cell envelope]
   Genes: DRS2

2989. phosphatidylethanolamine (1-18:0, 2-18:1) transport, ER membrane-cell envelope (reversible)
   phosphatidylethanolamine (1-18:0, 2-18:1) [cell envelope] -> phosphatidylethanolamine (1-18:0, 2-18:1) [endoplasmic reticulum membrane]
   Genes: DRS2

2990. phosphatidylethanolamine (1-18:0, 2-18:1) transport, mitochondrial membrane-ER membrane (reversible)
   phosphatidylethanolamine (1-18:0, 2-18:1) [endoplasmic reticulum membrane] -> phosphatidylethanolamine (1-18:0, 2-18:1) [mitochondrial membrane]

2991. phosphatidylethanolamine (1-18:0, 2-18:1) transport, mitochondrial membrane-ER membrane
   phosphatidylethanolamine (1-18:0, 2-18:1) [mitochondrial membrane] -> phosphatidylethanolamine (1-18:0, 2-18:1) [endoplasmic reticulum membrane]

2992. phosphatidylethanolamine (1-18:0, 2-18:1) transport, Golgi membrane-ER membrane (reversible)
   phosphatidylethanolamine (1-18:0, 2-18:1) [endoplasmic reticulum membrane] -> phosphatidylethanolamine (1-18:0, 2-18:1) [Golgi membrane]
   Genes: DRS2

2993. phosphatidylethanolamine (1-18:0, 2-18:1) transport, Golgi membrane-ER membrane
   phosphatidylethanolamine (1-18:0, 2-18:1) [Golgi membrane] -> phosphatidylethanolamine (1-18:0, 2-18:1) [endoplasmic reticulum membrane]
   Genes: DRS2

2994. phosphatidylethanolamine (1-18:0, 2-18:1) transport, vacuolar membrane-ER membrane (reversible)
   phosphatidylethanolamine (1-18:0, 2-18:1) [endoplasmic reticulum membrane] -> phosphatidylethanolamine (1-18:0, 2-18:1) [vacuolar membrane]

2995. phosphatidylethanolamine (1-18:0, 2-18:1) transport, vacuolar membrane-ER membrane
   phosphatidylethanolamine (1-18:0, 2-18:1) [vacuolar membrane] -> phosphatidylethanolamine (1-18:0, 2-18:1) [endoplasmic reticulum membrane]

2996. phosphatidylethanolamine (1-18:1, 2-18:1) transport, ER membrane-lipid particle
   phosphatidylethanolamine (1-18:1, 2-18:1) [endoplasmic reticulum membrane] -> phosphatidylethanolamine (1-18:1, 2-18:1) [lipid particle]

2997. phosphatidylethanolamine (1-18:1, 2-18:1) transport, ER membrane-lipid particle (reversible)
   phosphatidylethanolamine (1-18:1, 2-18:1) [lipid particle] -> phosphatidylethanolamine (1-18:1, 2-18:1) [endoplasmic reticulum membrane]

2998. phosphatidylethanolamine (1-18:1, 2-18:1) transport, ER membrane-cell envelope
   phosphatidylethanolamine (1-18:1, 2-18:1) [endoplasmic reticulum membrane] -> phosphatidylethanolamine (1-18:1, 2-18:1) [cell envelope]
   Genes: DRS2

2999. phosphatidylethanolamine (1-18:1, 2-18:1) transport, ER membrane-cell envelope (reversible)
   phosphatidylethanolamine (1-18:1, 2-18:1) [cell envelope] -> phosphatidylethanolamine (1-18:1, 2-18:1) [endoplasmic reticulum membrane]
   Genes: DRS2

3000. phosphatidylethanolamine (1-18:1, 2-18:1) transport, mitochondrial membrane-ER membrane (reversible)
   phosphatidylethanolamine (1-18:1, 2-18:1) [endoplasmic reticulum membrane] -> phosphatidylethanolamine (1-18:1, 2-18:1) [mitochondrial membrane]

3001. phosphatidylethanolamine (1-18:1, 2-18:1) transport, mitochondrial membrane-ER membrane
   phosphatidylethanolamine (1-18:1, 2-18:1) [mitochondrial membrane] -> phosphatidylethanolamine (1-18:1, 2-18:1) [endoplasmic reticulum membrane]

3002. phosphatidylethanolamine (1-18:1, 2-18:1) transport, Golgi membrane-ER membrane (reversible)
   phosphatidylethanolamine (1-18:1, 2-18:1) [endoplasmic reticulum membrane] -> phosphatidylethanolamine (1-18:1, 2-18:1) [Golgi membrane]
   Genes: DRS2

3003. phosphatidylethanolamine (1-18:1, 2-18:1) transport, Golgi membrane-ER membrane
   phosphatidylethanolamine (1-18:1, 2-18:1) [Golgi membrane] -> phosphatidylethanolamine (1-18:1, 2-18:1) [endoplasmic reticulum membrane]
   Genes: DRS2

3004. phosphatidylethanolamine (1-18:1, 2-18:1) transport, vacuolar membrane-ER membrane (reversible)
   phosphatidylethanolamine (1-18:1, 2-18:1) [endoplasmic reticulum membrane] -> phosphatidylethanolamine (1-18:1, 2-18:1) [vacuolar membrane]

3005. phosphatidylethanolamine (1-18:1, 2-18:1) transport, vacuolar membrane-ER membrane
   phosphatidylethanolamine (1-18:1, 2-18:1) [vacuolar membrane] -> phosphatidylethanolamine (1-18:1, 2-18:1) [endoplasmic reticulum membrane]

3006. 1-acylglycerophosphocholine (16:0) transport, ER membrane-lipid particle
   1-acylglycerophosphocholine (16:0) [endoplasmic reticulum membrane] -> 1-acylglycerophosphocholine (16:0) [lipid particle]

3007. 1-acylglycerophosphocholine (16:0) transport, ER membrane-lipid particle (reversible)
   1-acylglycerophosphocholine (16:0) [lipid particle] -> 1-acylglycerophosphocholine (16:0) [endoplasmic reticulum membrane]

3008. 1-acylglycerophosphocholine (16:1) transport, ER membrane-lipid particle
   1-acylglycerophosphocholine (16:1) [endoplasmic reticulum membrane] -> 1-acylglycerophosphocholine (16:1) [lipid particle]

3009. 1-acylglycerophosphocholine (16:1) transport, ER membrane-lipid particle (reversible)
   1-acylglycerophosphocholine (16:1) [lipid particle] -> 1-acylglycerophosphocholine (16:1) [endoplasmic reticulum membrane]

3010. 1-acylglycerophosphocholine (18:0) transport, ER membrane-lipid particle
   1-acylglycerophosphocholine (18:0) [endoplasmic reticulum membrane] -> 1-acylglycerophosphocholine (18:0) [lipid particle]

3011. 1-acylglycerophosphocholine (18:0) transport, ER membrane-lipid particle (reversible)
   1-acylglycerophosphocholine (18:0) [lipid particle] -> 1-acylglycerophosphocholine (18:0) [endoplasmic reticulum membrane]

3012. 1-acylglycerophosphocholine (18:1) transport, ER membrane-lipid particle
   1-acylglycerophosphocholine (18:1) [endoplasmic reticulum membrane] -> 1-acylglycerophosphocholine (18:1) [lipid particle]

3013. 1-acylglycerophosphocholine (18:1) transport, ER membrane-lipid particle (reversible)
   1-acylglycerophosphocholine (18:1) [lipid particle] -> 1-acylglycerophosphocholine (18:1) [endoplasmic reticulum membrane]

3014. 1-acylglycerophosphoethanolamine (16:0) transport, ER membrane-lipid particle
   1-acylglycerophosphoethanolamine (16:0) [endoplasmic reticulum membrane] -> 1-acylglycerophosphoethanolamine (16:0) [lipid particle]

3015. 1-acylglycerophosphoethanolamine (16:0) transport, ER membrane-lipid particle (reversible)
   1-acylglycerophosphoethanolamine (16:0) [lipid particle] -> 1-acylglycerophosphoethanolamine (16:0) [endoplasmic reticulum membrane]

3016. 1-acylglycerophosphoethanolamine (16:1) transport, ER membrane-lipid particle
   1-acylglycerophosphoethanolamine (16:1) [endoplasmic reticulum membrane] -> 1-acylglycerophosphoethanolamine (16:1) [lipid particle]

3017. 1-acylglycerophosphoethanolamine (16:1) transport, ER membrane-lipid particle (reversible)
   1-acylglycerophosphoethanolamine (16:1) [lipid particle] -> 1-acylglycerophosphoethanolamine (16:1) [endoplasmic reticulum membrane]

3018. 1-acylglycerophosphoethanolamine (18:0) transport, ER membrane-lipid particle
   1-acylglycerophosphoethanolamine (18:0) [endoplasmic reticulum membrane] -> 1-acylglycerophosphoethanolamine (18:0) [lipid particle]

3019. 1-acylglycerophosphoethanolamine (18:0) transport, ER membrane-lipid particle (reversible)
   1-acylglycerophosphoethanolamine (18:0) [lipid particle] -> 1-acylglycerophosphoethanolamine (18:0) [endoplasmic reticulum membrane]

3020. 1-acylglycerophosphoethanolamine (18:1) transport, ER membrane-lipid particle
   1-acylglycerophosphoethanolamine (18:1) [endoplasmic reticulum membrane] -> 1-acylglycerophosphoethanolamine (18:1) [lipid particle]

3021. 1-acylglycerophosphoethanolamine (18:1) transport, ER membrane-lipid particle (reversible)
   1-acylglycerophosphoethanolamine (18:1) [lipid particle] -> 1-acylglycerophosphoethanolamine (18:1) [endoplasmic reticulum membrane]

3022. protein pseudoreaction
   0.527012 Ala-tRNA(Ala) + 0.184592 Arg-tRNA(Arg) + 0.11682 Asn-tRNA(Asn) + 0.341731 Asp-tRNA(Asp) + 0.00758126 Cys-tRNA(Cys) + 0.12107 Gln-tRNA(Gln) + 0.34667 Glu-tRNA(Glu) + 0.333575 Gly-tRNA(Gly) + 0.0761572 His-tRNA(His) + 0.22135 Ile-tRNA(Ile) + 0.340467 Leu-tRNA(Leu) + 0.328751 Lys-tRNA(Lys) + 0.0582379 Met-tRNA(Met) + 0.153808 Phe-tRNA(Phe) + 0.189187 Pro-tRNA(Pro) + 0.212964 Ser-tRNA(Ser) + 0.219857 Thr-tRNA(Thr) + 0.0326224 Trp-tRNA(Trp) + 0.117165 Tyr-tRNA(Tyr) + 0.30394 Val-tRNA(Val) -> 0.527012 tRNA(Ala) + 0.184592 tRNA(Arg) + 0.11682 tRNA(Asn) + 0.341731 tRNA(Asp) + 0.00758126 tRNA(Cys) + 0.12107 tRNA(Gln) + 0.34667 tRNA(Glu) + 0.333575 tRNA(Gly) + 0.0761572 tRNA(His) + 0.22135 tRNA(Ile) + 0.340467 tRNA(Leu) + 0.328751 tRNA(Lys) + 0.0582379 tRNA(Met) + 0.153808 tRNA(Phe) + 0.189187 tRNA(Pro) + 0.212964 tRNA(Ser) + 0.219857 tRNA(Thr) + 0.0326224 tRNA(Trp) + 0.117165 tRNA(Tyr) + 0.30394 tRNA(Val) + protein  (cytoplasm)

3023. L-arginyl-tRNA(Arg):protein arginyltransferase (reversible), EC 2.3.2.8
   H+ + tRNA(Arg) + L-Arginyl-protein -> Arg-tRNA(Arg) + Protein  (cytoplasm)
   Genes: ATE1

3024. L-arginyl-tRNA(Arg):protein arginyltransferase, EC 2.3.2.8
   Arg-tRNA(Arg) + Protein -> H+ + tRNA(Arg) + L-Arginyl-protein  (cytoplasm)
   Genes: ATE1

3025. (R)-Acetoin:NAD+ oxidoreductase, EC 1.1.1.303
   (R)-acetoin + NAD -> H+ + NADH + diacetyl  (cytoplasm)
   Genes: BDH2

3026. (R)-Acetoin:NAD+ oxidoreductase (reversible), EC 1.1.1.303
   H+ + NADH + diacetyl -> (R)-acetoin + NAD  (cytoplasm)
   Genes: BDH2

3027. (R)-acetoin transport
   (R)-acetoin [cytoplasm] + H+ [cytoplasm] -> H+ [nucleus] + (R)-acetoin [nucleus]

3028. Probable diacetyl reductase [(R)-acetoin forming] 2 (EC 1.1.1.303)
   NAD [nucleus] + (R)-acetoin [nucleus] -> H+ [cytoplasm] + diacetyl [nucleus] + NADH [nucleus]
   Genes: BDH2

3029. Probable diacetyl reductase [(R)-acetoin forming] 2 (EC 1.1.1.303) (reversible)
   H+ [cytoplasm] + diacetyl [nucleus] + NADH [nucleus] -> NAD [nucleus] + (R)-acetoin [nucleus]
   Genes: BDH2

3030. (R)-acetoin transport (reversible)
   H+ [nucleus] + (R)-acetoin [nucleus] -> (R)-acetoin [cytoplasm] + H+ [cytoplasm]

3031. ADP-ribose 1''-phosphate phosphatase (EC 3.1.3.84) (EC 3.2.2.-) ([Protein ADP-ribosylglutamate] hydrolase)
   H2O + ADP-D-ribose 1''-phosphate -> phosphate + ADP-ribose  (cytoplasm)
   Genes: YMR087W

3032. ADP-ribose pyrophosphatase (EC 3.6.1.13) (ADP-ribose diphosphatase) (ADP-ribose phosphohydrolase) (Adenosine diphosphoribose pyrophosphatase) (ADPR-PPase)
   H2O + ADP-ribose -> AMP + 2 H+ + D-ribofuranose 5-phosphate  (cytoplasm)
   Genes: YSA1

3033. ADP-ribose pyrophosphatase (EC 3.6.1.13) (ADP-ribose diphosphatase) (ADP-ribose phosphohydrolase) (Adenosine diphosphoribose pyrophosphatase) (ADPR-PPase) (reversible)
   AMP + 2 H+ + D-ribofuranose 5-phosphate -> H2O + ADP-ribose  (cytoplasm)
   Genes: YSA1

3034. ADP-ribose transport
   ADP-ribose [cytoplasm] -> ADP-ribose [nucleus]

3035. ADP-ribose transport (reversible)
   ADP-ribose [nucleus] -> ADP-ribose [cytoplasm]

3036. ADP-ribose 1''-phosphate phosphatase (EC 3.1.3.84) (EC 3.2.2.-) ([Protein ADP-ribosylglutamate] hydrolase) (reversible)
   phosphate + ADP-ribose -> H2O + ADP-D-ribose 1''-phosphate  (cytoplasm)
   Genes: YMR087W

3037. oxalate:CoA ligase (AMP-forming), EC 6.-.-.-
   ATP + CoA + Oxalate -> AMP + diphosphate + Oxalyl-CoA  (peroxisome)
   Genes: PCS60

3038. oxalate:CoA ligase (AMP-forming) (reversible), EC 6.-.-.-
   AMP + diphosphate + Oxalyl-CoA -> ATP + CoA + Oxalate  (peroxisome)
   Genes: PCS60

3039. Probable ATP-dependent permease
   cholesterol [endoplasmic reticulum] -> cholesterol [endoplasmic reticulum membrane]
   Genes: ADP1

3040. Probable ATP-dependent permease (reversible)
   cholesterol [endoplasmic reticulum membrane] -> cholesterol [endoplasmic reticulum]
   Genes: ADP1

3041. Putative aryl-alcohol dehydrogenase AAD3 (EC 1.1.1.-)
   NAD + 3-chlorobenzyl alcohol -> H+ + NADH + 3-chlorobenzaldehyde  (cytoplasm)
   Genes: AAD4 or AAD10 or AAD14 or YPL088W

3042. Putative aryl-alcohol dehydrogenase AAD3 (EC 1.1.1.-) (reversible)
   H+ + NADH + 3-chlorobenzaldehyde -> NAD + 3-chlorobenzyl alcohol  (cytoplasm)
   Genes: AAD4 or AAD10 or AAD14 or YPL088W

3043. Putative aryl-alcohol dehydrogenase AAD3 (EC 1.1.1.-)
   NAD + 3-hydroxybenzyl alcohol -> H+ + NADH + 3-hydroxybenzaldehyde  (cytoplasm)
   Genes: AAD4 or AAD10 or AAD14 or YPL088W

3044. Putative aryl-alcohol dehydrogenase AAD3 (EC 1.1.1.-) (reversible)
   H+ + NADH + 3-hydroxybenzaldehyde -> NAD + 3-hydroxybenzyl alcohol  (cytoplasm)
   Genes: AAD4 or AAD10 or AAD14 or YPL088W

3045. Putative aryl-alcohol dehydrogenase AAD3 (EC 1.1.1.-)
   NAD + 3-methylbenzyl alcohol -> H+ + NADH + 3-methylbenzaldehyde  (cytoplasm)
   Genes: AAD4 or AAD10 or AAD14 or YPL088W

3046. Putative aryl-alcohol dehydrogenase AAD3 (EC 1.1.1.-) (reversible)
   H+ + NADH + 3-methylbenzaldehyde -> NAD + 3-methylbenzyl alcohol  (cytoplasm)
   Genes: AAD4 or AAD10 or AAD14 or YPL088W

3047. Putative aryl-alcohol dehydrogenase AAD3 (EC 1.1.1.-)
   NAD + 4-isopropylbenzyl alcohol -> H+ + NADH + p-cumic aldehyde  (cytoplasm)
   Genes: AAD4 or AAD10 or AAD14 or YPL088W

3048. Putative aryl-alcohol dehydrogenase AAD3 (EC 1.1.1.-) (reversible)
   H+ + NADH + p-cumic aldehyde -> NAD + 4-isopropylbenzyl alcohol  (cytoplasm)
   Genes: AAD4 or AAD10 or AAD14 or YPL088W

3049. Putative aryl-alcohol dehydrogenase AAD3 (EC 1.1.1.-)
   NAD + 4-methylbenzyl alcohol -> H+ + NADH + 4-methylbenzaldehyde  (cytoplasm)
   Genes: AAD4 or AAD10 or AAD14 or YPL088W

3050. Putative aryl-alcohol dehydrogenase AAD3 (EC 1.1.1.-) (reversible)
   H+ + NADH + 4-methylbenzaldehyde -> NAD + 4-methylbenzyl alcohol  (cytoplasm)
   Genes: AAD4 or AAD10 or AAD14 or YPL088W

3051. Benzyl alcohol:NAD+ oxidoreductase, EC 1.1.1.-
   NAD + benzyl alcohol -> H+ + NADH + benzaldehyde  (cytoplasm)
   Genes: AAD4 or AAD10 or AAD14 or YPL088W

3052. Benzyl alcohol:NAD+ oxidoreductase (reversible), EC 1.1.1.-
   H+ + NADH + benzaldehyde -> NAD + benzyl alcohol  (cytoplasm)
   Genes: AAD4 or AAD10 or AAD14 or YPL088W

3053. Manganese-transporting ATPase 1 (EC 3.6.3.-)
   ATP [cytoplasm] + H2O [cytoplasm] + Mn(2+) [cytoplasm] -> ADP [cytoplasm] + H+ [cytoplasm] + phosphate [cytoplasm] + Mn(2+) [endoplasmic reticulum]
   Genes: SPF1

3054. Manganese-transporting ATPase 1 (EC 3.6.3.-) (reversible)
   ADP [cytoplasm] + H+ [cytoplasm] + phosphate [cytoplasm] + Mn(2+) [endoplasmic reticulum] -> ATP [cytoplasm] + H2O [cytoplasm] + Mn(2+) [cytoplasm]
   Genes: SPF1

3055. Mn(2+) transport (reversible)
   H+ [cytoplasm] + Mn(2+) [cytoplasm] -> H+ [extracellular] + Mn(2+) [extracellular]
   Genes: HIP1

3056. Mn(2+) transport
   H+ [extracellular] + Mn(2+) [extracellular] -> H+ [cytoplasm] + Mn(2+) [cytoplasm]
   Genes: HIP1

3057. 2-Deoxy-D-glucose 6-phosphate phosphohydrolase, EC 3.1.3.68
   H2O + 2-deoxy-D-glucose 6-phosphate -> phosphate + 2-deoxy-D-glucose  (cytoplasm)
   Genes: DOG2 or DOG1

3058. 2-Deoxy-D-glucose 6-phosphate phosphohydrolase (reversible), EC 3.1.3.68
   phosphate + 2-deoxy-D-glucose -> H2O + 2-deoxy-D-glucose 6-phosphate  (cytoplasm)
   Genes: DOG2 or DOG1

3059. Zinc transporter YKE4
   Zn(2+) [cytoplasm] -> Zn(2+) [endoplasmic reticulum]
   Genes: YKE4

3060. Zinc transporter YKE4 (reversible)
   Zn(2+) [endoplasmic reticulum] -> Zn(2+) [cytoplasm]
   Genes: YKE4

3061. Zn(2+) transport (reversible)
   H+ [cytoplasm] + Zn(2+) [cytoplasm] -> H+ [extracellular] + Zn(2+) [extracellular]
   Genes: ZRT1 or ZRT2

3062. Zn(2+) transport
   H+ [extracellular] + Zn(2+) [extracellular] -> H+ [cytoplasm] + Zn(2+) [cytoplasm]
   Genes: ZRT1 or ZRT2

3063. Zinc transporter YKE4
   Zn(2+) [mitochondrion] -> Zn(2+) [vacuole]
   Genes: ZRC1 or COT1

3064. Zinc transporter YKE4 (reversible)
   Zn(2+) [vacuole] -> Zn(2+) [mitochondrion]
   Genes: ZRC1 or COT1